# RNA processing > ribonuclease activities > RNA-dependent RNase P complex > component RPP14/POP5

Organism: Quercus lobata
Source: MapMan bin assignment (PLAZA 5.0)

Genes assigned to this bin (4):
EMB1687, QL04p035447, QL09p006020, QL09p006057

Identifier: 16.6.3.5
Parent bin: RNA processing > ribonuclease activities > RNA-dependent RNase P complex
